# Glycolysis / Gluconeogenesis - Bacillus sp. Y1
KEGG pathway bacq00010
Organism: Bacillus sp. Y1 (Prokaryotes > Bacteria > Bacilli > Bacillus)
Projected from a reference pathway through KEGG orthologs, so not all of it need apply to this organism.
Class: Metabolism > Carbohydrate metabolism

Glycolysis is the process of converting glucose into pyruvate and generating small amounts of ATP (energy) and NADH (reducing power). It is a central pathway that produces important precursor metabolites: six-carbon compounds of glucose-6P and fructose-6P and three-carbon compounds of glycerone-P, glyceraldehyde-3P, glycerate-3P, phosphoenolpyruvate, and pyruvate. Acetyl-CoA, another important precursor metabolite, is produced by oxidative decarboxylation of pyruvate. When the enzyme genes of this pathway are examined in completely sequenced genomes, the reaction steps of three-carbon compounds from glycerone-P to pyruvate form a conserved core module, which is found in almost all organisms and which sometimes contains operon structures in bacterial genomes. Gluconeogenesis is a synthesis pathway of glucose from noncarbohydrate precursors. It is essentially a reversal of glycolysis with minor variations of alternative paths.

Glycolysis (Embden-Meyerhof pathway), glucose => pyruvate (module M00001, complete in this genome)
Step 1: alpha-D-Glucose => alpha-D-Glucose 6-phosphate. ATP + alpha-D-Glucose <=> ADP + alpha-D-Glucose 6-phosphate (R01786, EC 2.7.1.2). Catalysed by glucokinase: DOE78_17125.
Step 2: alpha-D-Glucose 6-phosphate <=> D-Fructose 6-phosphate (R13199, EC 5.3.1.9). Catalysed by glucose-6-phosphate isomerase: DOE78_20745.
Step 3: D-Fructose 6-phosphate => D-Fructose 1,6-bisphosphate. ATP + D-Fructose 6-phosphate <=> ADP + D-Fructose 1,6-bisphosphate (R00756, EC 2.7.1.11). Catalysed by 6-phosphofructokinase 1: DOE78_12745, pfkA (DOE78_18480), pfkA (DOE78_19875).
Step 4: D-Fructose 1,6-bisphosphate <=> Glycerone phosphate + D-Glyceraldehyde 3-phosphate (R01068, EC 4.1.2.13). Catalysed by fructose-bisphosphate aldolase, class II: DOE78_12765, DOE78_23825.
Step 5: Glycerone phosphate <=> D-Glyceraldehyde 3-phosphate. D-Glyceraldehyde 3-phosphate <=> Glycerone phosphate (R01015, EC 5.3.1.1). Catalysed by triosephosphate isomerase (TIM): DOE78_22080.
Step 6: D-Glyceraldehyde 3-phosphate <=> 3-Phospho-D-glyceroyl phosphate. D-Glyceraldehyde 3-phosphate + Orthophosphate + NAD+ <=> 3-Phospho-D-glyceroyl phosphate + NADH + H+ (R01061, EC 1.2.1.12, 1.2.1.59). Catalysed by glyceraldehyde 3-phosphate dehydrogenase (phosphorylating): gap (DOE78_22090); glyceraldehyde-3-phosphate dehydrogenase (NAD(P)+) (phosphorylating): DOE78_18395. Alternatively: D-Glyceraldehyde 3-phosphate + Orthophosphate + NADP+ <=> 3-Phospho-D-glyceroyl phosphate + NADPH + H+ (R01063, EC 1.2.1.59). Catalysed by glyceraldehyde-3-phosphate dehydrogenase (NAD(P)+) (phosphorylating): DOE78_18395.
Step 7: 3-Phospho-D-glyceroyl phosphate <=> 3-Phospho-D-glycerate. ATP + 3-Phospho-D-glycerate <=> ADP + 3-Phospho-D-glyceroyl phosphate (R01512, EC 2.7.2.3). Catalysed by phosphoglycerate kinase: pgk (DOE78_22085).
Step 8: 3-Phospho-D-glycerate <=> 2-Phospho-D-glycerate. 2-Phospho-D-glycerate <=> 3-Phospho-D-glycerate (R01518, EC 5.4.2.11, 5.4.2.12). Catalysed by 2,3-bisphosphoglycerate-dependent phosphoglycerate mutase: DOE78_09505, DOE78_12435; 2,3-bisphosphoglycerate-independent phosphoglycerate mutase: DOE78_22075.
Step 9: 2-Phospho-D-glycerate <=> Phosphoenolpyruvate. 2-Phospho-D-glycerate <=> Phosphoenolpyruvate + H2O (R00658, EC 4.2.1.11). Catalysed by enolase 1/2/3: DOE78_22070.
Step 10: Phosphoenolpyruvate => Pyruvate. ATP + Pyruvate <=> ADP + Phosphoenolpyruvate (R00200, EC 2.7.1.40). Catalysed by pyruvate kinase: pyk (DOE78_18475).

Gluconeogenesis, oxaloacetate => fructose-6P (module M00003, complete in this genome)
Step 1: Oxaloacetate => Phosphoenolpyruvate. ATP + Oxaloacetate <=> ADP + Phosphoenolpyruvate + CO2 (R00341, EC 4.1.1.49). Catalysed by phosphoenolpyruvate carboxykinase (ATP): pckA (DOE78_19475).
Step 2: Phosphoenolpyruvate <=> 2-Phospho-D-glycerate. Reaction R00658 (DOE78_22070), as in step 9 of module M00001.
Step 3: 2-Phospho-D-glycerate <=> 3-Phospho-D-glycerate. Reaction R01518 (DOE78_09505, DOE78_12435, DOE78_22075), as in step 8 of module M00001.
Step 4: 3-Phospho-D-glycerate <=> 3-Phospho-D-glyceroyl phosphate. Reaction R01512 (pgk), as in step 7 of module M00001.
Step 5: 3-Phospho-D-glyceroyl phosphate <=> D-Glyceraldehyde 3-phosphate. Reaction R01061 (gap, DOE78_18395), as in step 6 of module M00001. Alternatively: Reaction R01063 (DOE78_18395), as in step 6 of module M00001.
Step 6: D-Glyceraldehyde 3-phosphate <=> Glycerone phosphate. Reaction R01015 (DOE78_22080), as in step 5 of module M00001.
Step 7: Glycerone phosphate + D-Glyceraldehyde 3-phosphate <=> D-Fructose 1,6-bisphosphate. Reaction R01068 (DOE78_12765, DOE78_23825), as in step 4 of module M00001.
Step 8: D-Fructose 1,6-bisphosphate => D-Fructose 6-phosphate. D-Fructose 1,6-bisphosphate + H2O <=> D-Fructose 6-phosphate + Orthophosphate (R00762, EC 3.1.3.11). Catalysed by fructose-1,6-bisphosphatase III: DOE78_13990.

Pyruvate oxidation, pyruvate => acetyl-CoA (module M00307, complete in this genome)
Step 1: Pyruvate + Thiamin diphosphate => 2-(alpha-Hydroxyethyl)thiamine diphosphate. Pyruvate + Thiamin diphosphate <=> 2-(alpha-Hydroxyethyl)thiamine diphosphate + CO2 (R00014, EC 1.2.4.1). Catalysed by pyruvate dehydrogenase E1 component subunit alpha: pdhA (DOE78_07335); pyruvate dehydrogenase E1 component subunit beta: DOE78_07340.
Step 2: 2-(alpha-Hydroxyethyl)thiamine diphosphate + Enzyme N6-(lipoyl)lysine <=> [Dihydrolipoyllysine-residue acetyltransferase] S-acetyldihydrolipoyllysine + Thiamin diphosphate (R03270, EC 1.2.4.1). Catalysed by pyruvate dehydrogenase E1 component subunit alpha: pdhA; pyruvate dehydrogenase E1 component subunit beta: DOE78_07340.
Step 3: [Dihydrolipoyllysine-residue acetyltransferase] S-acetyldihydrolipoyllysine <=> Acetyl-CoA + Enzyme N6-(dihydrolipoyl)lysine. Acetyl-CoA + Enzyme N6-(dihydrolipoyl)lysine <=> CoA + [Dihydrolipoyllysine-residue acetyltransferase] S-acetyldihydrolipoyllysine (R02569, EC 2.3.1.12). Catalysed by pyruvate dehydrogenase E2 component (dihydrolipoyllysine-residue acetyltransferase): DOE78_07345, DOE78_09070, DOE78_19985.
- Alternative to steps 1-3: Pyruvate => Acetyl-CoA. Pyruvate + CoA + NAD+ <=> Acetyl-CoA + CO2 + NADH + H+ (R00209, EC 1.2.1.104). Catalysed by pyruvate dehydrogenase E1 component subunit alpha: pdhA; pyruvate dehydrogenase E1 component subunit beta: DOE78_07340; dihydrolipoyl dehydrogenase: lpdA (DOE78_07350), lpdA (DOE78_09075), lpdA (DOE78_16765), lpdA (DOE78_19980); pyruvate dehydrogenase E2 component (dihydrolipoyllysine-residue acetyltransferase): DOE78_07345, DOE78_09070, DOE78_19985. Alternatively: 2 Reduced ferredoxin + Acetyl-CoA + CO2 + 2 H+ <=> 2 Oxidized ferredoxin + Pyruvate + CoA (R01196, EC 1.2.7.1, 1.2.7.11). Catalysed by pyruvate ferredoxin oxidoreductase alpha subunit: DOE78_06990; pyruvate ferredoxin oxidoreductase gamma subunit: DOE78_06985; 2-oxoglutarate/2-oxoacid ferredoxin oxidoreductase subunit alpha: DOE78_08580; 2-oxoglutarate/2-oxoacid ferredoxin oxidoreductase subunit beta: DOE78_08585.
Step 4: Enzyme N6-(dihydrolipoyl)lysine <=> Enzyme N6-(lipoyl)lysine. Enzyme N6-(dihydrolipoyl)lysine + NAD+ <=> Enzyme N6-(lipoyl)lysine + NADH + H+ (R07618, EC 1.8.1.4). Catalysed by dihydrolipoyl dehydrogenase: lpdA.

Further reactions
- alpha-D-Glucose <=> beta-D-Glucose (R01602, EC 5.1.3.3). Catalysed by aldose 1-epimerase: DOE78_04020, DOE78_04380, DOE78_20105.
- beta-D-Glucose => beta-D-Glucose 6-phosphate. ATP + beta-D-Glucose <=> ADP + beta-D-Glucose 6-phosphate (R01600, EC 2.7.1.2). Catalysed by glucokinase: DOE78_17125.
- alpha-D-Glucose 6-phosphate <=> beta-D-Glucose 6-phosphate (R02739, EC 5.3.1.9). Catalysed by glucose-6-phosphate isomerase: DOE78_20745.
- alpha-D-Glucose 6-phosphate <=> beta-D-Fructose 6-phosphate (R02740, EC 5.3.1.9). Catalysed by glucose-6-phosphate isomerase: DOE78_20745.
- Pyruvate <=> Phosphoenolpyruvate. ATP + Pyruvate + Orthophosphate <=> AMP + Phosphoenolpyruvate + Diphosphate (R00206, EC 2.7.9.1). Catalysed by pyruvate, orthophosphate dikinase: DOE78_19930.
- Acetate => Acetyl-CoA. ATP + Acetate + CoA <=> AMP + Diphosphate + Acetyl-CoA (R00235, EC 6.2.1.1). Catalysed by acetyl-CoA synthetase: DOE78_18645, DOE78_19170.
- Acetaldehyde <=> Acetate. Acetaldehyde + NAD+ + H2O <=> Acetate + NADH + H+ (R00710, EC 1.2.1.3). Catalysed by aldehyde dehydrogenase (NAD+): DOE78_08980, DOE78_10560, DOE78_11680, DOE78_14500.
- (S)-Lactate <=> Pyruvate. (S)-Lactate + NAD+ <=> Pyruvate + NADH + H+ (R00703, EC 1.1.1.27). Catalysed by L-lactate dehydrogenase: DOE78_17150.
- Ethanol <=> Acetaldehyde. Ethanol + NADP+ <=> Acetaldehyde + NADPH + H+ (R00746, EC 1.1.1.2). Catalysed by alcohol dehydrogenase (NADP+): DOE78_02735.
- Ethanol <=> Acetaldehyde. Ethanol + NAD+ <=> Acetaldehyde + NADH + H+ (R00754, EC 1.1.1.1). Catalysed by S-(hydroxymethyl)glutathione dehydrogenase / alcohol dehydrogenase: DOE78_06870, DOE78_21720; acetaldehyde dehydrogenase / alcohol dehydrogenase: DOE78_01175.
- D-Glucose 1-phosphate <=> alpha-D-Glucose 6-phosphate (R00959, EC 5.4.2.2). Catalysed by phosphoglucomutase: DOE78_05540, DOE78_23105.
- D-Glucose => alpha-D-Glucose 6-phosphate. Protein N(pi)-phospho-L-histidine + D-Glucose <=> Protein histidine + alpha-D-Glucose 6-phosphate (R02738, EC 2.7.1.199). Catalysed by glucose PTS system EIICBA or EIICB component: DOE78_01795.
- Salicin 6-phosphate => beta-D-Glucose 6-phosphate. Salicin 6-phosphate + H2O <=> Salicyl alcohol + beta-D-Glucose 6-phosphate (R05134, EC 3.2.1.86). Catalysed by 6-phospho-beta-glucosidase: DOE78_10950, DOE78_20640, DOE78_21535; 6-phospho-beta-glucosidase: DOE78_05985, DOE78_09450, DOE78_10300, DOE78_14050, DOE78_21455, DOE78_21465, DOE78_22300, DOE78_22310.
- Arbutin 6-phosphate => beta-D-Glucose 6-phosphate. Arbutin 6-phosphate + H2O <=> Hydroquinone + beta-D-Glucose 6-phosphate (R05133, EC 3.2.1.86). Catalysed by 6-phospho-beta-glucosidase: DOE78_10950, DOE78_20640, DOE78_21535; 6-phospho-beta-glucosidase: DOE78_05985, DOE78_09450, DOE78_10300, DOE78_14050, DOE78_21455, DOE78_21465, DOE78_22300, DOE78_22310.

Compounds on the reference map, across all species
Pyruvate; Acetyl-CoA; D-Glucose; Acetate; Oxaloacetate; Thiamin diphosphate; Phosphoenolpyruvate; Acetaldehyde; D-Fructose 6-phosphate; D-Glucose 1-phosphate; Glycerone phosphate; D-Glyceraldehyde 3-phosphate; (S)-Lactate; 3-Phospho-D-glycerate; beta-D-Glucose; 3-Phospho-D-glyceroyl phosphate; alpha-D-Glucose; D-Fructose 1,6-bisphosphate; Ethanol; 2-Phospho-D-glycerate; alpha-D-Glucose 6-phosphate; 2,3-Bisphospho-D-glycerate; beta-D-Glucose 6-phosphate; Salicin; 2-(alpha-Hydroxyethyl)thiamine diphosphate; Arbutin; Arbutin 6-phosphate; Salicin 6-phosphate; Enzyme N6-(lipoyl)lysine; Enzyme N6-(dihydrolipoyl)lysine; [Dihydrolipoyllysine-residue acetyltransferase] S-acetyldihydrolipoyllysine

Modules complete in this genome
- Glycolysis, core module involving three-carbon compounds (M00002)
- Gluconeogenesis, oxaloacetate => fructose-6P (M00003)
- Glycolysis (Embden-Meyerhof pathway), glucose => pyruvate (M00001)
- Pyruvate oxidation, pyruvate => acetyl-CoA (M00307)

Related pathways
- Citrate cycle (TCA cycle); Pentose phosphate pathway; Starch and sucrose metabolism; Pyruvate metabolism; Propanoate metabolism; Carbon fixation by Calvin cycle
